Lipopolysaccharide biosynthesis in Spongiibacter nanhainus

Class: Bacterial outer membrane biogenesis. Proteins placed by automatic annotation (unreviewed entries).

Member: 3-deoxy-8-phosphooctulonate synthase (EC 2.5.1.55). Genes: kdsA (I6N98_05370, A0A7T4R2L0)
  D-arabinose 5-phosphate + phosphoenolpyruvate + H2O = 3-deoxy-alpha-D-manno-2-octulosonate-8-phosphate + phosphate [RHEA:14053]
